Protein biosynthesis > organelle machinery > plastidial ribosome > large ribosomal subunit proteome > component psRPL35
Solanum tuberosum, MapMan bin assignment (PLAZA 5.0)

Identifier: 17.7.2.1.30
Parent bin: Protein biosynthesis > organelle machinery > plastidial ribosome > large ribosomal subunit proteome

Genes assigned to this bin (1):
- LOC102598919 (50S ribosomal protein L35, chloroplastic)
